# Vitamin B6 metabolism - Sinorhizobium meliloti GR4
KEGG pathway smeg00750
Organism: Sinorhizobium meliloti GR4 (Prokaryotes > Bacteria > Alphaproteobacteria > Sinorhizobium)
Projected from a reference pathway through KEGG orthologs, so not all of it need apply to this organism.
Class: Metabolism > Metabolism of cofactors and vitamins

[Pyridoxal phosphate biosynthesis, erythrose-4P => pyridoxal-P (module M00124, partly present)]
1) D-Erythrose 4-phosphate <=> 4-Phospho-D-erythronate. Reaction R01825. No gene is listed for this step.
2) 4-Phospho-D-erythronate <=> 2-Oxo-3-hydroxy-4-phosphobutanoate. Reaction R04210. No gene is listed for this step.
3) 2-Oxo-3-hydroxy-4-phosphobutanoate <=> O-Phospho-4-hydroxy-L-threonine. O-Phospho-4-hydroxy-L-threonine + 2-Oxoglutarate <=> 2-Oxo-3-hydroxy-4-phosphobutanoate + L-Glutamate (R05085, EC 2.6.1.52). Catalysed by phosphoserine aminotransferase: C770_GR4Chr2855.
4) O-Phospho-4-hydroxy-L-threonine => 2-Amino-3-oxo-4-phosphonooxybutyrate. O-Phospho-4-hydroxy-L-threonine + NAD+ <=> 2-Amino-3-oxo-4-phosphonooxybutyrate + NADH + H+ (R05681, EC 1.1.1.262). Catalysed by 4-hydroxythreonine-4-phosphate dehydrogenase: C770_GR4Chr1159, C770_GR4pD0153.
5) 2-Amino-3-oxo-4-phosphonooxybutyrate => 3-Amino-2-oxopropyl phosphate. 2-Amino-3-oxo-4-phosphonooxybutyrate <=> 3-Amino-2-oxopropyl phosphate + CO2 (R07406, EC 1.1.1.262). Catalysed by 4-hydroxythreonine-4-phosphate dehydrogenase: C770_GR4Chr1159, C770_GR4pD0153.
6) 3-Amino-2-oxopropyl phosphate => Pyridoxine phosphate. 3-Amino-2-oxopropyl phosphate + 1-Deoxy-D-xylulose 5-phosphate <=> Pyridoxine phosphate + Orthophosphate + 2 H2O (R05838, EC 2.6.99.2). Catalysed by pyridoxine 5-phosphate synthase: C770_GR4Chr2139.
7) Pyridoxine phosphate => Pyridoxal phosphate. Pyridoxine phosphate + Oxygen <=> Hydrogen peroxide + Pyridoxal phosphate (R00278, EC 1.4.3.5). Catalysed by pyridoxamine 5'-phosphate oxidase: C770_GR4Chr0894.

[Further reactions]
  O-Phospho-4-hydroxy-L-threonine => 4-Hydroxy-L-threonine. O-Phospho-4-hydroxy-L-threonine + H2O <=> 4-Hydroxy-L-threonine + Orthophosphate (R05086, EC 4.2.3.1). Catalysed by threonine synthase: C770_GR4Chr0921.
  Pyridoxine <=> Pyridoxal. Pyridoxine + NADP+ <=> Pyridoxal + NADPH + H+ (R01708, EC 1.1.1.65). Catalysed by pyridoxine 4-dehydrogenase: C770_GR4pC0762.
  Pyridoxal => Pyridoxal phosphate. ATP + Pyridoxal <=> ADP + Pyridoxal phosphate (R00174, EC 2.7.1.35). Catalysed by pyridoxine kinase: C770_GR4Chr3410.
  Pyridoxine <=> Pyridoxal. Pyridoxine + Oxygen <=> Pyridoxal + Hydrogen peroxide (R01711, EC 1.4.3.5). Catalysed by pyridoxamine 5'-phosphate oxidase: C770_GR4Chr0894.
  Pyridoxine => Pyridoxine phosphate. ATP + Pyridoxine <=> ADP + Pyridoxine phosphate (R01909, EC 2.7.1.35). Catalysed by pyridoxine kinase: C770_GR4Chr3410.
  Pyridoxamine phosphate => Pyridoxal phosphate. Pyridoxamine phosphate + H2O + Oxygen <=> Pyridoxal phosphate + Ammonia + Hydrogen peroxide (R00277, EC 1.4.3.5). Catalysed by pyridoxamine 5'-phosphate oxidase: C770_GR4Chr0894.
  Pyridoxamine <=> Pyridoxal. Pyridoxamine + H2O + Oxygen <=> Pyridoxal + Ammonia + Hydrogen peroxide (R01710, EC 1.4.3.5). Catalysed by pyridoxamine 5'-phosphate oxidase: C770_GR4Chr0894.
  Pyridoxamine => Pyridoxamine phosphate. ATP + Pyridoxamine <=> ADP + Pyridoxamine phosphate (R02493, EC 2.7.1.35). Catalysed by pyridoxine kinase: C770_GR4Chr3410.

[Compounds on the reference map, across all species]
Pyridoxal phosphate; L-Glutamine; D-Ribose 5-phosphate; D-Glyceraldehyde 3-phosphate; Succinate semialdehyde; Pyridoxal; Glycolaldehyde; D-Erythrose 4-phosphate; Pyridoxine; Pyridoxamine; Pyridoxine phosphate; Pyridoxamine phosphate; 4-Pyridoxate; 4-Pyridoxolactone; 2-(Acetamidomethylene)succinate; 3-Hydroxy-2-methylpyridine-5-carboxylate; 4-Phospho-D-erythronate; 2-(Hydroxymethyl)-4-oxobutanoate; 3-Hydroxy-2-methylpyridine-4,5-dicarboxylate; 2-(Hydroxymethyl)-3-(acetamidomethylene)succinate; 3-Hydroxy-4-hydroxymethyl-2-methylpyridine-5-carboxylate; 2-Methyl-3-hydroxy-5-formylpyridine-4-carboxylate; Isopyridoxal; 5-Pyridoxolactone; 2-Oxo-3-hydroxy-4-phosphobutanoate; O-Phospho-4-hydroxy-L-threonine; 4-Hydroxy-L-threonine; 2-Amino-3-oxo-4-phosphonooxybutyrate; 3-Amino-2-oxopropyl phosphate

[Related pathways]
  Glycolysis / Gluconeogenesis; Pentose phosphate pathway; Glyoxylate and dicarboxylate metabolism; Butanoate metabolism; Thiamine metabolism
